Organism: Olea europaea var. sylvestris
Source: Oeuropaea_sylvestrisCyc enzyme list, placed on PMN pathways by enzyme name (computationally predicted pathway/genome database)

Reaction steps:
1. (S)-malate + NAD+ <=> oxaloacetate + NADH + H+ (EC 1.1.1.37)
   enzyme: malate dehydrogenase, encoded by Oeu008558.1, Oeu054042.1, Oeu035817.4, Oeu059274.1, Oeu005392.1, Oeu023187.1, Oeu031214.2, Oeu061191.1, Oeu053167.1, Oeu061514.1, Oeu053173.1, Oeu059803.1, Oeu011500.1, Oeu023609.1, Oeu047010.2, Oeu064187.1, Oeu007169.1, Oeu059149.1, Oeu063213.1, Oeu002897.2, Oeu015265.1, Oeu022208.1, Oeu012606.2, Oeu005735.1, Oeu008557.1
2. oxaloacetate + ATP <=> CO2 + phosphoenolpyruvate + ADP (EC 4.1.1.49)
   enzyme: phosphoenolpyruvate carboxykinase (ATP), encoded by Oeu059813.2, Oeu008652.1, Oeu008653.1, Oeu011496.1, Oeu024998.1
3. (S)-malate + NAD+ => pyruvate + CO2 + NADH (EC 1.1.1.38)
   enzyme: malate dehydrogenase, NAD-requiring, encoded by Oeu002897.2
4. (S)-malate + NADP+ => pyruvate + CO2 + NADPH (EC 1.1.1.40)
   enzyme: malate dehydrogenase, encoded by Oeu008558.1, Oeu054042.1, Oeu035817.4, Oeu059274.1, Oeu005392.1, Oeu023187.1, Oeu031214.2, Oeu061191.1, Oeu053167.1, Oeu061514.1, Oeu053173.1, Oeu059803.1, Oeu011500.1, Oeu023609.1, Oeu047010.2, Oeu064187.1, Oeu007169.1, Oeu059149.1, Oeu063213.1, Oeu002897.2, Oeu015265.1, Oeu022208.1, Oeu012606.2, Oeu005735.1, Oeu008557.1
5. H2O + pyruvate + ATP <=> 2 H+ + phosphate + phosphoenolpyruvate + AMP (EC 2.7.9.2)
   no enzyme is linked to this step in the database
   follows step 3
6. phosphoenolpyruvate + H2O <=> 2-phospho-D-glycerate (EC 4.2.1.11)
   enzyme: enolase, encoded by Oeu018714.2, Oeu052895.1, Oeu001444.1, Oeu044494.4, Oeu017393.1, Oeu010841.2, Oeu040754.1, Oeu040544.2, Oeu002419.1
   follows step 2
7. 2-phospho-D-glycerate <=> 3-phospho-D-glycerate (EC 5.4.2.12)
   enzyme: 2,3-bisphosphoglycerate-independent phosphoglycerate mutase, encoded by Oeu051396.1, Oeu025125.1, Oeu003104.3, Oeu012466.1, Oeu049334.1, Oeu033549.1
8. 3-phospho-D-glycerate + ATP <=> 3-phospho-D-glyceroyl phosphate + ADP (EC 2.7.2.3)
   enzyme: phosphoglycerate kinase, encoded by Oeu043720.1, Oeu043722.1, Oeu034978.2, Oeu034980.1, Oeu027721.1, Oeu006854.1, Oeu064280.1, Oeu019724.1, Oeu045223.1
9. H+ + 3-phospho-D-glyceroyl phosphate + NADH <=> D-glyceraldehyde 3-phosphate + phosphate + NAD+ (EC 1.2.1.12)
   enzyme: glyceraldehyde-3-phosphate dehydrogenase, encoded by Oeu026112.1, Oeu043813.1, Oeu037584.1, Oeu017903.1, Oeu017902.1, Oeu048585.1, Oeu044616.2, Oeu019718.2, Oeu032638.1, Oeu020315.1, Oeu062428.1, Oeu038666.2
10. glycerone phosphate <=> D-glyceraldehyde 3-phosphate (EC 5.3.1.1)
   enzyme: triose-phosphate isomerase, encoded by Oeu020689.3, Oeu064375.3, Oeu048241.1, Oeu053907.1, Oeu046126.3
   follows step 11
11. glycerone phosphate + D-glyceraldehyde 3-phosphate <=> β-D-fructofuranose 1,6-bisphosphate (EC 4.1.2.13)
   enzyme: fructose-bisphosphate aldolase, encoded by Oeu046134.1, Oeu018720.1, Oeu019696.1, Oeu026628.1, Oeu020705.1, Oeu052897.1, Oeu055634.1, Oeu039824.1, Oeu032420.1, Oeu040532.1, Oeu059512.2, Oeu040533.2, Oeu031394.1, Oeu031395.1
   follows step 9
12. β-D-fructofuranose 1,6-bisphosphate + H2O => β-D-fructofuranose 6-phosphate + phosphate (EC 3.1.3.11; location: periplasm (sensu Gram-negative Bacteria), cytosol)
   enzyme: fructose-1,6-bisphosphatase, encoded by Oeu031094.1, Oeu063544.1, Oeu023265.1, Oeu014198.2, Oeu044377.1, Oeu009907.1, Oeu018339.1, Oeu018341.1, Oeu018343.1
13. β-D-fructofuranose 6-phosphate <=> α-D-glucose 6-phosphate (EC 5.3.1.9)
   enzyme: glucose-6-phosphate isomerase, encoded by Oeu016836.1, Oeu010500.1, Oeu029861.1, Oeu049958.2, Oeu024936.1, Oeu024937.1

Genes (100): Oeu008558.1, Oeu054042.1, Oeu035817.4, Oeu059274.1, Oeu005392.1, Oeu023187.1, Oeu031214.2, Oeu061191.1, Oeu053167.1, Oeu061514.1, Oeu053173.1, Oeu059803.1, Oeu011500.1, Oeu023609.1, Oeu047010.2, Oeu064187.1, Oeu007169.1, Oeu059149.1, Oeu063213.1, Oeu002897.2, Oeu015265.1, Oeu022208.1, Oeu012606.2, Oeu005735.1, Oeu008557.1, Oeu059813.2, Oeu008652.1, Oeu008653.1, Oeu011496.1, Oeu024998.1, Oeu018714.2, Oeu052895.1, Oeu001444.1, Oeu044494.4, Oeu017393.1, Oeu010841.2, Oeu040754.1, Oeu040544.2, Oeu002419.1, Oeu051396.1, Oeu025125.1, Oeu003104.3, Oeu012466.1, Oeu049334.1, Oeu033549.1, Oeu043720.1, Oeu043722.1, Oeu034978.2, Oeu034980.1, Oeu027721.1, Oeu006854.1, Oeu064280.1, Oeu019724.1, Oeu045223.1, Oeu026112.1, Oeu043813.1, Oeu037584.1, Oeu017903.1, Oeu017902.1, Oeu048585.1, Oeu044616.2, Oeu019718.2, Oeu032638.1, Oeu020315.1, Oeu062428.1, Oeu038666.2, Oeu020689.3, Oeu064375.3, Oeu048241.1, Oeu053907.1, Oeu046126.3, Oeu046134.1, Oeu018720.1, Oeu019696.1, Oeu026628.1, Oeu020705.1, Oeu052897.1, Oeu055634.1, Oeu039824.1, Oeu032420.1, Oeu040532.1, Oeu059512.2, Oeu040533.2, Oeu031394.1, Oeu031395.1, Oeu031094.1, Oeu063544.1, Oeu023265.1, Oeu014198.2, Oeu044377.1, Oeu009907.1, Oeu018339.1, Oeu018341.1, Oeu018343.1, Oeu016836.1, Oeu010500.1, Oeu029861.1, Oeu049958.2, Oeu024936.1, Oeu024937.1

This is the pathway gluconeogenesis I

Identifier: GLUCONEO-PWY
Pathway class: Gluconeogenesis
Linked pathways: (S)-malate -> acetyl-CoA + H2O + glyoxylate => H+ + (S)-malate + coenzyme A
Evidence in the reference record: experimental

Summary (from the reference record of this pathway):
Gluconeogenesis is the generation of glucose from non-sugar carbon substrates like pyruvate, lactate, glycerol and a variety of amino acids. The conversion of amino acids into sugars occurs through the release of acetyl-CoA during their oxidation (e.g. fatty acid β-oxidation II (peroxisome)), which is then converted into oxaloacetate via the glyoxylate cycle. Pyruvate orthophosphate dikinase (PPDK), which catalyzes the conversion of pyruvate into phosphoenolpyruvate (PEP), is known for its role in C4 photosynthesis but has no established function in C3 plants. In Arabidopsis thaliana, one gene is thought to encode this enzyme. It has been proposed that it might provide a source of PEP to gluconeogenesis although this remains to be ascertained [PMID 16915520]. Although many of the steps in the gluconeogenesis pathways are shared with those of the glycolysis IV (plant cytosol), gluconeogenesis cannot be considered as a reversible occurrence of glycolysis because the three irreversible steps in glycolysis are bypassed in gluconeogenesis. Indeed, this mechanism ensures that both pathways do not function at the same time. One of these bypasses is the conversion step from fructose 1,6-bisphosphate to β-D-fructofuranose 6-phosphate: the glycolytic reaction is irreversibly catalyzed by phosphofructokinase, whereas, in gluconeogenesis, this is performed by a fructose-1.6-bisphosphatase. Further details concerning the regulation of gluconeogenesis/glycolysis can be found in. Note: The existence of this pathway in poplar has been computationally predicted. A preliminary review by a curator, based on various criteria, indicates that the pathway might be relevant in poplar. Nevertheless, the existence of this pathway in poplar has not been experimentally verified. For more information on the pathway please refer to the corresponding PlantCyc pathway linked to this page.
